# Achn234861 targets

Organism: Actinidia chinensis
Source: PlantRegMap
Method: promoter scan with the factor's binding motif, no further support

Genes with the motif in their promoter (597):
Achn303041, Achn160811, Achn315971, Achn169251, Achn257281, Achn159291, Achn283231, Achn182321, Achn322841, Achn080631, Achn065151, Achn051231, Achn275661, Achn201091, Achn180471, Achn143821, Achn020551, Achn196811, Achn090531, Achn273241, Achn342481, Achn048891, Achn106731, Achn100971, Achn234421,
Achn327081, Achn237011, Achn141301, Achn313371, Achn185221, Achn251051, Achn261301, Achn098391, Achn215411, Achn260121, Achn091261, Achn282721, Achn370341, Achn035351, Achn005971, Achn232621, Achn043021, Achn258691, Achn126121, Achn361571, Achn262741, Achn109491, Achn066461, Achn177321, Achn180091,
Achn322761, Achn036391, Achn283791, Achn222571, Achn041291, Achn147151, Achn160241, Achn383751, Achn371841, Achn030971, Achn356581, Achn010461, Achn041301, Achn172881, Achn278961, Achn085971, Achn132891, Achn099211, Achn321001, Achn347111, Achn039661, Achn109381, Achn282061, Achn097581, Achn269931,
Achn272841, Achn197091, Achn273071, Achn175131, Achn303281, Achn216461, Achn339441, Achn110161, Achn196011, Achn024541, Achn135121, Achn368861, Achn329301, Achn011651, Achn224201, Achn289271, Achn049861, Achn250131, Achn062811, Achn363611, Achn376971, Achn246551, Achn199611, Achn222631, Achn040211,
Achn335751, Achn251651, Achn257741, Achn268471, Achn251861, Achn206061, Achn038831, Achn338421, Achn359931, Achn237701, Achn180221, Achn315551, Achn119781, Achn383671, Achn007601, Achn318351, Achn355391, Achn229171, Achn221361, Achn292751, Achn139771, Achn170021, Achn072531, Achn073861, Achn049841,
Achn295861, Achn073281, Achn301821, Achn121911, Achn363831, Achn354351, Achn383611, Achn211911, Achn097701, Achn173361, Achn109801, Achn172571, Achn280141, Achn043361, Achn256121, Achn300421, Achn131061, Achn202671, Achn099381, Achn333931, Achn207171, Achn241851, Achn213261, Achn330331, Achn151631,
Achn017861, Achn222061, Achn287771, Achn373791, Achn063781, Achn262341, Achn053211, Achn012391, Achn269341, Achn329041, Achn320881, Achn210171, Achn027491, Achn166471, Achn012841, Achn111351, Achn166701, Achn336201, Achn295801, Achn373751, Achn147941, Achn299851, Achn222161, Achn036401, Achn222171,
Achn158971, Achn094451, Achn198101, Achn313391, Achn371821, Achn340201, Achn303571, Achn092741, Achn355381, Achn007291, Achn098981, Achn020141, Achn216251, Achn040051, Achn082151, Achn334601, Achn152221, Achn382551, Achn385391, Achn328921, Achn327161, Achn321691, Achn051371, Achn261511, Achn208531,
Achn093611, Achn305861, Achn218021, Achn203111, Achn109241, Achn382451, Achn024571, Achn310501, Achn352131, Achn185381, Achn115521, Achn113111, Achn367031, Achn340101, Achn067151, Achn012561, Achn119411, Achn382801, Achn363791, Achn255141, Achn291411, Achn218321, Achn031641, Achn059081, Achn033851,
Achn138921, Achn086921, Achn051561, Achn001511, Achn101791, Achn166401, Achn027401, Achn377311, Achn353131, Achn278561, Achn284331, Achn164051, Achn035041, Achn043561, Achn374411, Achn214001, Achn065391, Achn073331, Achn214101, Achn109771, Achn379551, Achn266661, Achn316361, Achn183501, Achn044661,
Achn141241, Achn024021, Achn293181, Achn204111, Achn079501, Achn120791, Achn157551, Achn360751, Achn352121, Achn340161, Achn150531, Achn224861, Achn256581, Achn096471, Achn138791, Achn106761, Achn204511, Achn336081, Achn001301, Achn088011, Achn260851, Achn011181, Achn138531, Achn112021, Achn341181,
Achn342461, Achn108701, Achn097811, Achn358801, Achn100251, Achn300551, Achn175641, Achn016901, Achn271461, Achn107201, Achn173981, Achn250021, Achn245091, Achn244291, Achn247041, Achn301841, Achn313691, Achn322771, Achn066941, Achn234191, Achn163391, Achn104161, Achn161671, Achn266601, Achn326191,
Achn257921, Achn085851, Achn198891, Achn127491, Achn282451, Achn299911, Achn253681, Achn153871, Achn231651, Achn236101, Achn046951, Achn041521, Achn294311, Achn168821, Achn265791, Achn310671, Achn290491, Achn263571, Achn172201, Achn000511, Achn370791, Achn000521, Achn138891, Achn269611, Achn231481,
Achn258671, Achn124911, Achn139051, Achn047151, Achn009521, Achn201411, Achn226531, Achn362831, Achn145561, Achn236851, Achn314201, Achn321441, Achn290251, Achn310101, Achn111061, Achn251461, Achn003191, Achn044751, Achn212581, Achn303161, Achn100691, Achn364601, Achn106641, Achn048661, Achn245831,
Achn340741, Achn201051, Achn288171, Achn018971, Achn360641, Achn085671, Achn340961, Achn382491, Achn296461, Achn107241, Achn294341, Achn298911, Achn364781, Achn211901, Achn180351, Achn182241, Achn387921, Achn167011, Achn055541, Achn079781, Achn273171, Achn273011, Achn098701, Achn199591, Achn049281,
Achn192171, Achn001801, Achn085541, Achn301481, Achn171631, Achn037831, Achn354381, Achn287461, Achn374021, Achn090661, Achn113541, Achn181271, Achn156041, Achn340401, Achn047331, Achn279991, Achn243791, Achn076391, Achn049361, Achn361291, Achn007181, Achn239201, Achn303221, Achn381741, Achn294091,
Achn105861, Achn213351, Achn291151, Achn383081, Achn025081, Achn223031, Achn198311, Achn147331, Achn203261, Achn222611, Achn389661, Achn061431, Achn293141, Achn093331, Achn221831, Achn264181, Achn063491, Achn122051, Achn098721, Achn242991, Achn047471, Achn230371, Achn195011, Achn164831, Achn165651,
Achn313981, Achn347511, Achn329731, Achn194821, Achn073041, Achn372421, Achn339161, Achn255571, Achn337081, Achn006341, Achn211561, Achn349601, Achn054031, Achn186941, Achn048331, Achn105891, Achn314211, Achn202511, Achn264461, Achn221741, Achn137641, Achn271311, Achn347681, Achn094261, Achn014021,
Achn132081, Achn072741, Achn233941, Achn176971, Achn124811, Achn279541, Achn375601, Achn124861, Achn346761, Achn211131, Achn282871, Achn027581, Achn128401, Achn196651, Achn172431, Achn009571, Achn289051, Achn187751, Achn129811, Achn067541, Achn117941, Achn159421, Achn149501, Achn173581, Achn005811,
Achn104471, Achn285971, Achn365121, Achn134691, Achn156141, Achn088651, Achn215841, Achn379911, Achn161041, Achn182171, Achn158491, Achn233861, Achn196181, Achn232381, Achn064151, Achn083631, Achn158221, Achn228091, Achn162051, Achn110711, Achn224991, Achn268071, Achn067131, Achn003021, Achn357071,
Achn051571, Achn047461, Achn144411, Achn064421, Achn370131, Achn141181, Achn374631, Achn075641, Achn052091, Achn163181, Achn295071, Achn373131, Achn095271, Achn249021, Achn389071, Achn019501, Achn130501, Achn294281, Achn388641, Achn329381, Achn105621, Achn310901, Achn117931, Achn365561, Achn325031,
Achn018311, Achn141751, Achn029941, Achn242161, Achn159741, Achn052351, Achn043071, Achn193061, Achn277181, Achn377911, Achn294011, Achn033941, Achn305551, Achn063321, Achn136021, Achn379451, Achn124251, Achn111301, Achn128151, Achn345101, Achn110171, Achn367101, Achn072451, Achn370621, Achn339281,
Achn295811, Achn289561, Achn011531, Achn113841, Achn276941, Achn003771, Achn027481, Achn242641, Achn293501, Achn055171, Achn273801, Achn218381, Achn372481, Achn338021, Achn315841, Achn154251, Achn130371, Achn015821, Achn013791, Achn162441, Achn081821, Achn357181, Achn299571, Achn098971, Achn048341,
Achn224121, Achn229691, Achn196241, Achn359181, Achn132601, Achn215691, Achn245081, Achn189981, Achn021711, Achn019101, Achn208441, Achn169691, Achn189451, Achn356251, Achn104621, Achn018541, Achn078871, Achn088041, Achn295981, Achn347581, Achn152861, Achn202901
